L-tryptophan biosynthesis in Sphingobium amiense

Class: Amino-acid biosynthesis. Proteins placed by automatic annotation (unreviewed entries).

Sub-pathway: L-tryptophan from chorismate
Step 1 of 5: anthranilate synthase (EC 4.1.3.27). Genes: trpE (SAMIE_1005420, A0A494VYT7)
  chorismate + L-glutamine = anthranilate + pyruvate + L-glutamate + H(+) [RHEA:21732]
Step 2 of 5: anthranilate phosphoribosyltransferase (EC 2.4.2.18). Genes: trpD (SAMIE_1013290, A0A494W3S9)
  N-(5-phospho-beta-D-ribosyl)anthranilate + diphosphate = 5-phospho-alpha-D-ribose 1-diphosphate + anthranilate [RHEA:11768]
Step 3 of 5: phosphoribosylanthranilate isomerase (EC 5.3.1.24). Genes: trpF (SAMIE_1008230, A0A494WA80)
  N-(5-phospho-beta-D-ribosyl)anthranilate = 1-(2-carboxyphenylamino)-1-deoxy-D-ribulose 5-phosphate [RHEA:21540]
Step 4 of 5: indole-3-glycerol-phosphate synthase (EC 4.1.1.48). Genes: trpC (SAMIE_1013300, A0A494WC22)
  1-(2-carboxyphenylamino)-1-deoxy-D-ribulose 5-phosphate + H(+) = (1S,2R)-1-C-(indol-3-yl)glycerol 3-phosphate + CO2 + H2O [RHEA:23476]
Step 5 of 5: tryptophan synthase (EC 4.2.1.20). Genes: trpB (SAMIE_1008220, A0A494VZK1), trpA (SAMIE_1008210, A0A494W9K6)
  (1S,2R)-1-C-(indol-3-yl)glycerol 3-phosphate + L-serine = D-glyceraldehyde 3-phosphate + L-tryptophan + H2O [RHEA:10532]
